Organism: Bradyrhizobium oligotrophicum S58. Proteins placed by automatic annotation (unreviewed entries).

Sub-pathway: malonyl-CoA from acetyl-CoA
Step 1 of 1: biotin carboxylase (EC 6.3.4.14). Genes: S58_36590 (M4Z8G2)
  N(6)-biotinyl-L-lysyl-[protein] + hydrogencarbonate + ATP = N(6)-carboxybiotinyl-L-lysyl-[protein] + ADP + phosphate + H(+) [RHEA:13501]
Step 1 of 1: acetyl-CoA carboxytransferase (EC 2.1.3.15). Genes: accD (S58_00960, M4Z0F4), accA (S58_70330, M4ZGS0)
  N(6)-carboxybiotinyl-L-lysyl-[protein] + acetyl-CoA = N(6)-biotinyl-L-lysyl-[protein] + malonyl-CoA [RHEA:54728]

Pathway: malonyl-CoA biosynthesis (lipid metabolism) in Bradyrhizobium oligotrophicum S58.
